Lyases: carbon-oxygen lyases (EC 4.2) in the metabolic network rhea_BORBU of Borreliella burgdorferi (strain ATCC 35210 / DSM 4680 / CIP 102532 / B31) (Borrelia burgdorferi)

- methylglyoxal synthase: methylglyoxal + phosphate <=> dihydroxyacetone phosphate [generic compartment 1]. Genes: BB_0364. EC 4.2.3.3
- phosphopyruvate hydratase: (2R)-2-phosphoglycerate <=> phosphoenolpyruvate + H2O [generic compartment 1]. Genes: BB_0337. EC 4.2.1.11
